One subsystem of EMBL GEMs Acidisphaera rubrifaciens HS AP3, a genome-scale metabolic model of Acidisphaera rubrifaciens HS AP3: 102 reactions and 48 genes.
The model file names no subsystems; reactions are grouped by the subsystem or pathway that their identifiers have in BiGG, VMH, KEGG or MetaCyc, so a group may be only a fragment of its pathway.

1. 1,2 diacylglycerol transport via flipping (periplasm to cytoplasm, n-C12:0)
   1,2-Diacyl-sn-glycerol (didodecanoyl, n-C12:0) [periplasm] -> 1,2-Diacyl-sn-glycerol (didodecanoyl, n-C12:0) [cytosol]

2. 1,2 diacylglycerol transport via flipping (periplasm to cytoplasm, n-C14:0)
   1,2-Diacyl-sn-glycerol (ditetradecanoyl, n-C14:0) [periplasm] -> 1,2-Diacyl-sn-glycerol (ditetradecanoyl, n-C14:0) [cytosol]

3. 1,2 diacylglycerol transport via flipping (periplasm to cytoplasm, n-C14:1)
   1,2-Diacyl-sn-glycerol (ditetradec-7-enoyl, n-C14:1) [periplasm] -> 1,2-Diacyl-sn-glycerol (ditetradec-7-enoyl, n-C14:1) [cytosol]

4. 1,2 diacylglycerol transport via flipping (periplasm to cytoplasm, n-C16:0)
   1,2-Diacyl-sn-glycerol (dihexadecanoyl, n-C16:0) [periplasm] -> 1,2-Diacyl-sn-glycerol (dihexadecanoyl, n-C16:0) [cytosol]

5. 1,2 diacylglycerol transport via flipping (periplasm to cytoplasm, n-C16:1)
   1,2-Diacyl-sn-glycerol (dihexadec-9-enoyl, n-C16:1) [periplasm] -> 1,2-Diacyl-sn-glycerol (dihexadec-9-enoyl, n-C16:1) [cytosol]

6. 1,2 diacylglycerol transport via flipping (periplasm to cytoplasm, n-C18:0)
   1,2-Diacyl-sn-glycerol (dioctadecanoyl, n-C18:0) [periplasm] -> 1,2-Diacyl-sn-glycerol (dioctadecanoyl, n-C18:0) [cytosol]

7. 1,2 diacylglycerol transport via flipping (periplasm to cytoplasm, n-C18:1)
   1,2-Diacyl-sn-glycerol (dioctadec-11-enoyl, n-C18:1) [periplasm] -> 1,2-Diacyl-sn-glycerol (dioctadec-11-enoyl, n-C18:1) [cytosol]

8. 2-Acyl-sn-glycero-3-phosphatidate (n-C14:1) transporter via facilitated diffusion (periplasm)
   2-tetradec-7-enoyl-sn-glycerol 3-phosphate [periplasm] -> 2-tetradec-7-enoyl-sn-glycerol 3-phosphate [cytosol]

9. 2-Acyl-sn-glycero-3-phosphatidate (n-C16:1) transporter via facilitated diffusion (periplasm)
   2-hexadec-9-enoyl-sn-glycerol 3-phosphate [periplasm] -> 2-hexadec-9-enoyl-sn-glycerol 3-phosphate [cytosol]

10. 2-Acyl-sn-glycero-3-phosphoethanolamine (n-C14:1) transporter via facilitated diffusion (periplasm)
   2-Acyl-sn-glycero-3-phosphoethanolamine (n-C14:1) [periplasm] -> 2-Acyl-sn-glycero-3-phosphoethanolamine (n-C14:1) [cytosol]

11. 2-Acyl-sn-glycero-3-phosphoethanolamine (n-C16:1) transporter via facilitated diffusion (periplasm)
   2-Acyl-sn-glycero-3-phosphoethanolamine (n-C16:1) [periplasm] -> 2-Acyl-sn-glycero-3-phosphoethanolamine (n-C16:1) [cytosol]

12. 2DHGLCNkt tpp
   H+ [periplasm] + 2-Dehydro-D-gluconate [periplasm] -> H+ [cytosol] + 2-Dehydro-D-gluconate [cytosol]

13. 3-hydroxypropionate transport via proton symport (periplasm)
   3-Hydroxypropanoate [cytosol] + H+ [cytosol] -> 3-Hydroxypropanoate [periplasm] + H+ [periplasm]

14. 4 hydroxyphenylacetate transport in via proton symport periplasm
   H+ [periplasm] + 4-Hydroxyphenylacetate [periplasm] -> H+ [cytosol] + 4-Hydroxyphenylacetate [cytosol]
   Genes: WP_048859928.1 or WP_048863294.1

15. 4-hydroxy-L-threonine transport
   H+ [periplasm] + 4-Hydroxy-L-threonine [periplasm] <-> 4-Hydroxy-L-threonine [cytosol] + H+ [cytosol]

16. 5-Dehydro-D-gluconate transport via proton symport, reversible (periplasm)
   5-Dehydro-D-gluconate [periplasm] + H+ [periplasm] <-> 5-Dehydro-D-gluconate [cytosol] + H+ [cytosol]

17. Acetate reversible transport via proton symport (periplasm)
   Acetate [periplasm] + H+ [periplasm] <-> Acetate [cytosol] + H+ [cytosol]

18. Arsenite efflux via ATP hydrolysis (periplasm), EC 3.6.3.16
   Arsenite [cytosol] + ATP [cytosol] + H2O [cytosol] -> ADP [cytosol] + H+ [cytosol] + Phosphate [cytosol] + Arsenite [periplasm]
   Genes: WP_048861817.1

19. Arsenate reversible transport via symport (periplasm)
   H+ [periplasm] + Arsenate [periplasm] <-> Arsenate [cytosol] + H+ [cytosol]

20. Butanol transport via proton symport (periplasm)
   H+ [periplasm] + Butanol [periplasm] <-> H+ [cytosol] + Butanol [cytosol]

21. Butyrate transport via proton symport, reversible (periplasm)
   Butyrate (n-C4:0) [periplasm] + H+ [periplasm] <-> Butyrate (n-C4:0) [cytosol] + H+ [cytosol]

22. Benzoate transport in via proton symport (periplasm)
   H+ [periplasm] + Benzoate [periplasm] -> H+ [cytosol] + Benzoate [cytosol]
   Genes: WP_048860396.1

23. Calcium transport via ABC system (periplasm), EC 3.6.3.8
   ATP [cytosol] + H2O [cytosol] + Calcium [periplasm] -> ADP [cytosol] + Calcium [cytosol] + H+ [cytosol] + Phosphate [cytosol]
   Genes: WP_084623551.1

24. CO2 transporter via diffusion (periplasm)
   CO2 [periplasm] <-> CO2 [cytosol]
   Genes: none (spontaneous)

25. L-cysteine export via facilitated transport
   L-Cysteine [cytosol] -> L-Cysteine [periplasm]
   Genes: WP_084623102.1

26. D-alanine transport in via proton symport (periplasm)
   D-Alanine [periplasm] + H+ [periplasm] -> D-Alanine [cytosol] + H+ [cytosol]

27. D-lactate transport via proton symport (periplasm)
   H+ [periplasm] + D-Lactate [periplasm] <-> H+ [cytosol] + D-Lactate [cytosol]
   Genes: WP_048859799.1

28. Ethanesulfonate transport via ABC system (periplasm)
   ATP [cytosol] + H2O [cytosol] + Ethanesulfonate [periplasm] -> ADP [cytosol] + Ethanesulfonate [cytosol] + H+ [cytosol] + Phosphate [cytosol]

29. Ethanol reversible transport via diffusion (periplasm)
   Ethanol [periplasm] <-> Ethanol [cytosol]
   Genes: none (spontaneous)

30. Fatty-acid--CoA ligase (isobutanoate transport via vectoral Co-A coupling)
   ATP [cytosol] + Coenzyme A [cytosol] + H+ [periplasm] + Isobutyrate [periplasm] -> AMP [cytosol] + H+ [cytosol] + Diphosphate [cytosol] + Isobutyryl-CoA [cytosol]

31. Iron (II) transport via ABC system (GTP) (periplasm)
   GTP [cytosol] + H2O [cytosol] + Fe2+ [periplasm] -> Fe2+ [cytosol] + GDP [cytosol] + H+ [cytosol] + Phosphate [cytosol]
   Genes: WP_048859674.1

32. Iron (III) transport via ABC system (GTP) (periplasm)
   GTP [cytosol] + H2O [cytosol] + Fe3+ [periplasm] -> Fe3+ [cytosol] + GDP [cytosol] + H+ [cytosol] + Phosphate [cytosol]
   Genes: WP_048859674.1

33. Enterochelin transport (secretion)
   Enterochelin [cytosol] + H+ [periplasm] -> H+ [cytosol] + Enterochelin [periplasm]

34. Formamide transport
   Formamide [cytosol] <-> Formamide [periplasm]

35. L-galactonate transport via proton symport (periplasm)
   L-Galactonate [periplasm] + H+ [periplasm] -> L-Galactonate [cytosol] + H+ [cytosol]
   Genes: WP_084623475.1

36. D-galacturonate transport via proton symport, reversible (periplasm)
   D-Galacturonate [periplasm] + H+ [periplasm] <-> D-Galacturonate [cytosol] + H+ [cytosol]

37. D-gluconate transport via proton symport, reversible (periplasm)
   D-Gluconate [periplasm] + H+ [periplasm] <-> D-Gluconate [cytosol] + H+ [cytosol]

38. D-glucose transport in via proton symport (periplasm)
   D-Glucose [periplasm] + H+ [periplasm] -> D-Glucose [cytosol] + H+ [cytosol]
   Genes: WP_048859985.1 or WP_048860396.1

39. D-glucuronate transport via proton symport, reversible (periplasm)
   D-Glucuronate [periplasm] + H+ [periplasm] <-> D-Glucuronate [cytosol] + H+ [cytosol]

40. Glycolate transport via proton symport, reversible (periplasm)
   Glycolate [periplasm] + H+ [periplasm] <-> Glycolate [cytosol] + H+ [cytosol]
   Genes: WP_048859799.1

41. Glycerol transport via channel (periplasm)
   Glycerol [cytosol] <-> Glycerol [periplasm]
   Genes: none (spontaneous)

42. Guanine transport in via proton symport (periplasm)
   Guanine [periplasm] + H+ [periplasm] -> Guanine [cytosol] + H+ [cytosol]
   Genes: WP_084623550.1

43. H2O transport via diffusion (periplasm)
   H2O [periplasm] <-> H2O [cytosol]
   Genes: WP_048860043.1 (can also be spontaneous)

44. Hydrogen transport diffusion (periplasm)
   H2 [periplasm] <-> H2 [cytosol]
   Genes: none (spontaneous)

45. 3-hydroxycinnamic acid transport via proton symport, reversible (periplasm)
   3-hydroxycinnamic acid [periplasm] + H+ [periplasm] <-> 3-hydroxycinnamic acid [cytosol] + H+ [cytosol]
   Genes: WP_048860396.1

46. Hypoxanthine transport (periplasm)
   Hypoxanthine [periplasm] <-> Hypoxanthine [cytosol]

47. L-isoleucine transport via ABC system (periplasm)
   ATP [cytosol] + H2O [cytosol] + L-Isoleucine [periplasm] -> ADP [cytosol] + H+ [cytosol] + L-Isoleucine [cytosol] + Phosphate [cytosol]
   Genes: (WP_048860190.1 and WP_048860358.1 and WP_048860405.1 and WP_048860723.1 and WP_048861118.1) or (WP_048860353.1 and WP_048860354.1 and WP_048860358.1 and WP_052945126.1 and WP_084623228.1) or (WP_048860358.1 and WP_048860405.1 and WP_048860844.1 and WP_048863278.1 and WP_084623673.1) or (WP_048860403.1 and WP_048860405.1 and WP_048861910.1 and WP_048863278.1 and WP_084623581.1)

48. KDO(2)-lipid IV A transport via ABC system (periplasm)
   ATP [cytosol] + H2O [cytosol] + KDO(2)-lipid IV(A) [cytosol] -> ADP [cytosol] + H+ [cytosol] + Phosphate [cytosol] + KDO(2)-lipid IV(A) [periplasm]
   Genes: WP_048860250.1 or WP_048860974.1

49. L-leucine transport via ABC system (periplasm)
   ATP [cytosol] + H2O [cytosol] + L-Leucine [periplasm] -> ADP [cytosol] + H+ [cytosol] + L-Leucine [cytosol] + Phosphate [cytosol]
   Genes: (WP_048860358.1 and WP_048860405.1 and WP_048860844.1 and WP_048863278.1) or (WP_048860190.1 and WP_048860358.1 and WP_048860405.1 and WP_048860723.1 and WP_048861118.1) or (WP_048860190.1 and WP_048860358.1 and WP_048860405.1 and WP_048860723.1 and WP_048863278.1) or (WP_048860190.1 and WP_048860405.1 and WP_048860723.1 and WP_048862902.1 and WP_048863278.1) or (WP_048860353.1 and WP_048860354.1 and WP_048860358.1 and WP_052945126.1 and WP_084623228.1) or (WP_048860358.1 and WP_048860405.1 and WP_048860844.1 and WP_048863278.1 and WP_084623673.1) or (WP_048860403.1 and WP_048860405.1 and WP_048861910.1 and WP_048863278.1 and WP_084623581.1)

50. L-lactate reversible transport via proton symport (periplasm)
   H+ [periplasm] + L-Lactate [periplasm] <-> H+ [cytosol] + L-Lactate [cytosol]
   Genes: WP_048859799.1

51. L-lysine transport via ABC system (periplasm), EC 3.6.3.21
   ATP [cytosol] + H2O [cytosol] + L-Lysine [periplasm] -> ADP [cytosol] + H+ [cytosol] + L-Lysine [cytosol] + Phosphate [cytosol]

52. Methanol reversible transport via diffusion (periplasm)
   Methanol [periplasm] <-> Methanol [cytosol]
   Genes: none (spontaneous)

53. Manganese (Mn+2) transport in via proton symport (periplasm)
   H+ [periplasm] + Mn2+ [periplasm] -> H+ [cytosol] + Mn2+ [cytosol]
   Genes: WP_048861642.1

54. Methanesulfonate transport via ABC system (periplasm)
   ATP [cytosol] + H2O [cytosol] + Methanesulfonate [periplasm] -> ADP [cytosol] + H+ [cytosol] + Methanesulfonate [cytosol] + Phosphate [cytosol]

55. Oxalate:Formate antiporter (periplasm)
   Formate [cytosol] + Oxalate [periplasm] <-> Oxalate [cytosol] + Formate [periplasm]
   Genes: WP_048860960.1

56. Phosphatidate transport via ABC system (n-C12:0, periplasm)
   ATP [cytosol] + H2O [cytosol] + 1,2-didodecanoyl-sn-glycerol 3-phosphate [cytosol] -> ADP [cytosol] + H+ [cytosol] + Phosphate [cytosol] + 1,2-didodecanoyl-sn-glycerol 3-phosphate [periplasm]
   Genes: WP_048860250.1 or WP_048860974.1

57. Phosphatidate transport via ABC system (n-C14:0, periplasm)
   ATP [cytosol] + H2O [cytosol] + 1,2-ditetradecanoyl-sn-glycerol 3-phosphate [cytosol] -> ADP [cytosol] + H+ [cytosol] + Phosphate [cytosol] + 1,2-ditetradecanoyl-sn-glycerol 3-phosphate [periplasm]
   Genes: WP_048860250.1 or WP_048860974.1

58. Phosphatidate transport via ABC system (n-C14:1, periplasm)
   ATP [cytosol] + H2O [cytosol] + 1,2-ditetradec-7-enoyl-sn-glycerol 3-phosphate [cytosol] -> ADP [cytosol] + H+ [cytosol] + Phosphate [cytosol] + 1,2-ditetradec-7-enoyl-sn-glycerol 3-phosphate [periplasm]
   Genes: WP_048860250.1 or WP_048860974.1

59. Phosphatidate transport via ABC system (n-C16:0, periplasm)
   ATP [cytosol] + H2O [cytosol] + 1,2-dihexadecanoyl-sn-glycerol 3-phosphate [cytosol] -> ADP [cytosol] + H+ [cytosol] + Phosphate [cytosol] + 1,2-dihexadecanoyl-sn-glycerol 3-phosphate [periplasm]
   Genes: WP_048860250.1 or WP_048860974.1

60. Phosphatidate transport via ABC system (n-C16:1, periplasm)
   ATP [cytosol] + H2O [cytosol] + 1,2-dihexadec-9-enoyl-sn-glycerol 3-phosphate [cytosol] -> ADP [cytosol] + H+ [cytosol] + Phosphate [cytosol] + 1,2-dihexadec-9-enoyl-sn-glycerol 3-phosphate [periplasm]
   Genes: WP_048860250.1 or WP_048860974.1

61. Phosphatidate transport via ABC system (n-C18:0, periplasm)
   ATP [cytosol] + H2O [cytosol] + 1,2-dioctadecanoyl-sn-glycerol 3-phosphate [cytosol] -> ADP [cytosol] + H+ [cytosol] + Phosphate [cytosol] + 1,2-dioctadecanoyl-sn-glycerol 3-phosphate [periplasm]
   Genes: WP_048860250.1 or WP_048860974.1

62. Phosphatidate transport via ABC system (n-C18:1, periplasm)
   ATP [cytosol] + H2O [cytosol] + 1,2-dioctadec-11-enoyl-sn-glycerol 3-phosphate [cytosol] -> ADP [cytosol] + H+ [cytosol] + Phosphate [cytosol] + 1,2-dioctadec-11-enoyl-sn-glycerol 3-phosphate [periplasm]
   Genes: WP_048860250.1 or WP_048860974.1

63. Phenylacetic acid transport via sodium symport MSF
   Sodium [periplasm] + Phenylacetic acid [periplasm] <-> Sodium [cytosol] + Phenylacetic acid [cytosol]

64. Phosphatidylethanolamine transport via ABC system (n-C12:0, periplasm)
   ATP [cytosol] + H2O [cytosol] + Phosphatidylethanolamine (didodecanoyl, n-C12:0) [cytosol] -> ADP [cytosol] + H+ [cytosol] + Phosphate [cytosol] + Phosphatidylethanolamine (didodecanoyl, n-C12:0) [periplasm]
   Genes: WP_048860250.1 or WP_048860974.1 or WP_052945231.1

65. Phosphatidylethanolamine transport via ABC system (n-C14:0, periplasm)
   ATP [cytosol] + H2O [cytosol] + Phosphatidylethanolamine (ditetradecanoyl, n-C14:0) [cytosol] -> ADP [cytosol] + H+ [cytosol] + Phosphate [cytosol] + Phosphatidylethanolamine (ditetradecanoyl, n-C14:0) [periplasm]
   Genes: WP_048860250.1 or WP_048860974.1

66. Phosphatidylethanolamine transport via ABC system (n-C14:1, periplasm)
   ATP [cytosol] + H2O [cytosol] + Phosphatidylethanolamine (ditetradec-7-enoyl, n-C14:1) [cytosol] -> ADP [cytosol] + H+ [cytosol] + Phosphate [cytosol] + Phosphatidylethanolamine (ditetradec-7-enoyl, n-C14:1) [periplasm]
   Genes: WP_048860250.1 or WP_048860974.1

67. Phosphatidylethanolamine transport via ABC system (n-C16:0, periplasm)
   ATP [cytosol] + H2O [cytosol] + Phosphatidylethanolamine (dihexadecanoyl, n-C16:0) [cytosol] -> ADP [cytosol] + H+ [cytosol] + Phosphate [cytosol] + Phosphatidylethanolamine (dihexadecanoyl, n-C16:0) [periplasm]
   Genes: WP_048860250.1 or WP_048860974.1 or WP_052945231.1

68. Phosphatidylethanolamine transport via ABC system (n-C16:1, periplasm)
   ATP [cytosol] + H2O [cytosol] + Phosphatidylethanolamine (dihexadec-9enoyl, n-C16:1) [cytosol] -> ADP [cytosol] + H+ [cytosol] + Phosphate [cytosol] + Phosphatidylethanolamine (dihexadec-9enoyl, n-C16:1) [periplasm]
   Genes: WP_048860250.1 or WP_048860974.1 or WP_052945231.1

69. Phosphatidylethanolamine transport via ABC system (n-C18:0, periplasm)
   ATP [cytosol] + H2O [cytosol] + Phosphatidylethanolamine (dioctadecanoyl, n-C18:0) [cytosol] -> ADP [cytosol] + H+ [cytosol] + Phosphate [cytosol] + Phosphatidylethanolamine (dioctadecanoyl, n-C18:0) [periplasm]
   Genes: WP_048860250.1 or WP_048860974.1 or WP_052945231.1

70. Phosphatidylethanolamine transport via ABC system (n-C18:1, periplasm)
   ATP [cytosol] + H2O [cytosol] + Phosphatidylethanolamine (dioctadec-11-enoyl, n-C18:1) [cytosol] -> ADP [cytosol] + H+ [cytosol] + Phosphate [cytosol] + Phosphatidylethanolamine (dioctadec-11-enoyl, n-C18:1) [periplasm]
   Genes: WP_048860250.1 or WP_048860974.1 or WP_052945231.1

71. Phosphatidylglycerol transport via ABC system (n-C12:0, periplasm)
   ATP [cytosol] + H2O [cytosol] + Phosphatidylglycerol (didodecanoyl, n-C12:0) [cytosol] -> ADP [cytosol] + H+ [cytosol] + Phosphate [cytosol] + Phosphatidylglycerol (didodecanoyl, n-C12:0) [periplasm]
   Genes: WP_048860250.1 or WP_048860974.1

72. Phosphatidylglycerol transport via ABC system (n-C14:0, periplasm)
   ATP [cytosol] + H2O [cytosol] + Phosphatidylglycerol (ditetradecanoyl, n-C14:0) [cytosol] -> ADP [cytosol] + H+ [cytosol] + Phosphate [cytosol] + Phosphatidylglycerol (ditetradecanoyl, n-C14:0) [periplasm]
   Genes: WP_048860250.1 or WP_048860974.1

73. Phosphatidylglycerol transport via ABC system (n-C14:1, periplasm)
   ATP [cytosol] + H2O [cytosol] + Phosphatidylglycerol (ditetradec-7-enoyl, n-C14:1) [cytosol] -> ADP [cytosol] + H+ [cytosol] + Phosphate [cytosol] + Phosphatidylglycerol (ditetradec-7-enoyl, n-C14:1) [periplasm]
   Genes: WP_048860250.1 or WP_048860974.1

74. Phosphatidylglycerol transport via ABC system (n-C16:0, periplasm)
   ATP [cytosol] + H2O [cytosol] + Phosphatidylglycerol (dihexadecanoyl, n-C16:0) [cytosol] -> ADP [cytosol] + H+ [cytosol] + Phosphate [cytosol] + Phosphatidylglycerol (dihexadecanoyl, n-C16:0) [periplasm]
   Genes: WP_048860250.1 or WP_048860974.1

75. Phosphatidylglycerol transport via ABC system (n-C16:1, periplasm)
   ATP [cytosol] + H2O [cytosol] + Phosphatidylglycerol (dihexadec-9-enoyl, n-C16:1) [cytosol] -> ADP [cytosol] + H+ [cytosol] + Phosphate [cytosol] + Phosphatidylglycerol (dihexadec-9-enoyl, n-C16:1) [periplasm]
   Genes: WP_048860250.1 or WP_048860974.1

76. Phosphatidylglycerol transport via ABC system (n-C18:0, periplasm)
   ATP [cytosol] + H2O [cytosol] + Phosphatidylglycerol (dioctadecanoyl, n-C18:0) [cytosol] -> ADP [cytosol] + H+ [cytosol] + Phosphate [cytosol] + Phosphatidylglycerol (dioctadecanoyl, n-C18:0) [periplasm]
   Genes: WP_048860250.1 or WP_048860974.1

77. Phosphatidylglycerol transport via ABC system (n-C18:1, periplasm)
   ATP [cytosol] + H2O [cytosol] + Phosphatidylglycerol (dioctadec-11-enoyl, n-C18:1) [cytosol] -> ADP [cytosol] + H+ [cytosol] + Phosphate [cytosol] + Phosphatidylglycerol (dioctadec-11-enoyl, n-C18:1) [periplasm]
   Genes: WP_048860250.1 or WP_048860974.1

78. Phosphatidylglycerophosphate transport via ABC system (n-C12:0, periplasm)
   ATP [cytosol] + H2O [cytosol] + Phosphatidylglycerophosphate (didodecanoyl, n-C12:0) [cytosol] -> ADP [cytosol] + H+ [cytosol] + Phosphate [cytosol] + Phosphatidylglycerophosphate (didodecanoyl, n-C12:0) [periplasm]
   Genes: WP_048860250.1 or WP_048860974.1 or WP_052945231.1

79. Phosphatidylglycerophosphate transport via ABC system (n-C14:0, periplasm)
   ATP [cytosol] + H2O [cytosol] + Phosphatidylglycerophosphate (ditetradecanoyl, n-C14:0) [cytosol] -> ADP [cytosol] + H+ [cytosol] + Phosphate [cytosol] + Phosphatidylglycerophosphate (ditetradecanoyl, n-C14:0) [periplasm]
   Genes: WP_048860250.1 or WP_048860974.1

80. Phosphatidylglycerophosphate transport via ABC system (n-C14:1, periplasm)
   ATP [cytosol] + H2O [cytosol] + Phosphatidylglycerophosphate (ditetradec-7-enoyl, n-C14:1) [cytosol] -> ADP [cytosol] + H+ [cytosol] + Phosphate [cytosol] + Phosphatidylglycerophosphate (ditetradec-7-enoyl, n-C14:1) [periplasm]
   Genes: WP_048860250.1 or WP_048860974.1

81. Phosphatidylglycerophosphate transport via ABC system (n-C16:0, periplasm)
   ATP [cytosol] + H2O [cytosol] + Phosphatidylglycerophosphate (dihexadecanoyl, n-C16:0) [cytosol] -> ADP [cytosol] + H+ [cytosol] + Phosphate [cytosol] + Phosphatidylglycerophosphate (dihexadecanoyl, n-C16:0) [periplasm]
   Genes: WP_048860250.1 or WP_048860974.1 or WP_052945231.1

82. Phosphatidylglycerophosphate transport via ABC system (n-C16:1, periplasm)
   ATP [cytosol] + H2O [cytosol] + Phosphatidylglycerophosphate (dihexadec-9-enoyl, n-C16:1) [cytosol] -> ADP [cytosol] + H+ [cytosol] + Phosphate [cytosol] + Phosphatidylglycerophosphate (dihexadec-9-enoyl, n-C16:1) [periplasm]
   Genes: WP_048860250.1 or WP_048860974.1 or WP_052945231.1

83. Phosphatidylglycerophosphate transport via ABC system (n-C18:0, periplasm)
   ATP [cytosol] + H2O [cytosol] + Phosphatidylglycerophosphate (dioctadecanoyl, n-C18:0) [cytosol] -> ADP [cytosol] + H+ [cytosol] + Phosphate [cytosol] + Phosphatidylglycerophosphate (dioctadecanoyl, n-C18:0) [periplasm]
   Genes: WP_048860250.1 or WP_048860974.1 or WP_052945231.1

84. Phosphatidylglycerophosphate transport via ABC system (n-C18:1, periplasm)
   ATP [cytosol] + H2O [cytosol] + Phosphatidylglycerophosphate (dioctadec-11-enoyl, n-C18:1) [cytosol] -> ADP [cytosol] + H+ [cytosol] + Phosphate [cytosol] + Phosphatidylglycerophosphate (dioctadec-11-enoyl, n-C18:1) [periplasm]
   Genes: WP_048860250.1 or WP_048860974.1 or WP_052945231.1

85. Phosphate transport in via three Na+ symporter (periplasm)
   3 Sodium [periplasm] + Phosphate [periplasm] -> 3 Sodium [cytosol] + Phosphate [cytosol]
   Genes: WP_048860984.1

86. Inorganic diphosphatase (one proton translocation) (periplasm), EC 3.6.1.1
   H2O [cytosol] + Diphosphate [cytosol] -> 2 Phosphate [cytosol] + H+ [periplasm]
   Genes: WP_048862567.1

87. H+/Propionate symporter (periplasm)
   H+ [periplasm] + Propionate (n-C3:0) [periplasm] -> H+ [cytosol] + Propionate (n-C3:0) [cytosol]

88. L-Prolinylglycine (Pro-Gly) transport via ABC system (periplasm)
   ATP [cytosol] + H2O [cytosol] + L-Prolinylglycine [periplasm] -> ADP [cytosol] + H+ [cytosol] + Phosphate [cytosol] + L-Prolinylglycine [cytosol]

89. Putrescine transport via ABC system (periplasm), EC 3.6.3.31
   ATP [cytosol] + H2O [cytosol] + Putrescine [periplasm] -> ADP [cytosol] + H+ [cytosol] + Phosphate [cytosol] + Putrescine [cytosol]
   Genes: WP_048860051.1 or (WP_048862006.1 and WP_048862924.1 and WP_052945094.1 and WP_084623746.1) or (WP_048862006.1 and WP_048862924.1 and WP_084623170.1 and WP_084623746.1)

90. Pyruvate reversible transport via proton symport (periplasm)
   H+ [periplasm] + Pyruvate [periplasm] <-> H+ [cytosol] + Pyruvate [cytosol]

91. D-ribose transport via ABC system (periplasm), EC 3.6.3.17
   ATP [cytosol] + H2O [cytosol] + D-Ribose [periplasm] -> ADP [cytosol] + H+ [cytosol] + Phosphate [cytosol] + D-Ribose [cytosol]
   Genes: WP_048860648.1

92. Shikimate transport in via proton symport (periplasm)
   H+ [periplasm] + Shikimate [periplasm] -> H+ [cytosol] + Shikimate [cytosol]
   Genes: WP_048861876.1

93. D Tartrate facilitated transport periplasm
   D-tartrate [periplasm] <-> D-tartrate [cytosol]

94. L-threonine transport via ABC system (periplasm)
   ATP [cytosol] + H2O [cytosol] + L-Threonine [periplasm] -> ADP [cytosol] + H+ [cytosol] + Phosphate [cytosol] + L-Threonine [cytosol]
   Genes: (WP_048860190.1 and WP_048860358.1 and WP_048860405.1 and WP_048860723.1 and WP_048861118.1) or (WP_048860358.1 and WP_048860405.1 and WP_048860844.1 and WP_048863278.1 and WP_084623673.1)

95. Toluene transport via diffusion
   Toluene [periplasm] <-> Toluene [cytosol]

96. UHBZ1t LPAREN pp RPAREN
   H+ [periplasm] + 4-Hydroxybenzoate [periplasm] <-> 4-Hydroxybenzoate [cytosol] + H+ [cytosol]

97. Urea transport via facilitate diffusion (periplasm)
   Urea [periplasm] <-> Urea [cytosol]

98. L-valine transport via ABC system (periplasm)
   ATP [cytosol] + H2O [cytosol] + L-Valine [periplasm] -> ADP [cytosol] + H+ [cytosol] + Phosphate [cytosol] + L-Valine [cytosol]
   Genes: (WP_048860190.1 and WP_048860358.1 and WP_048860405.1 and WP_048860723.1 and WP_048861118.1) or (WP_048860353.1 and WP_048860354.1 and WP_048860358.1 and WP_052945126.1 and WP_084623228.1) or (WP_048860358.1 and WP_048860405.1 and WP_048860844.1 and WP_048863278.1 and WP_084623673.1) or (WP_048860403.1 and WP_048860405.1 and WP_048861910.1 and WP_048863278.1 and WP_084623581.1)

99. Xanthine transport in via proton symport (periplasm)
   H+ [periplasm] + Xanthine [periplasm] -> H+ [cytosol] + Xanthine [cytosol]
   Genes: WP_084623550.1

100. Xanthine reversible transport (periplasm)
   Xanthine [periplasm] <-> Xanthine [cytosol]

101. Indole transport via proton symport, irreversible (periplasm)
   H+ [cytosol] + Indole [cytosol] -> H+ [periplasm] + Indole [periplasm]
   Genes: WP_048859542.1 or WP_048859594.1 or WP_084623283.1 or (WP_048859541.1 and WP_048859542.1) or (WP_048859541.1 and WP_048859594.1) or (WP_048859541.1 and WP_048859594.1 and WP_084623988.1)

102. Indole transport via proton symport, reversible (periplasm)
   H+ [periplasm] + Indole [periplasm] <-> H+ [cytosol] + Indole [cytosol]

Genes: WP_048859928.1, WP_048863294.1, WP_048861817.1, WP_048860396.1, WP_084623551.1, WP_084623102.1, WP_048859799.1, WP_048859674.1, WP_084623475.1, WP_048859985.1, WP_084623550.1, WP_048860043.1, WP_048860190.1, WP_048860358.1, WP_048860405.1, WP_048860723.1, WP_048861118.1, WP_048860353.1, WP_048860354.1, WP_052945126.1, WP_084623228.1, WP_048860844.1, WP_048863278.1, WP_084623673.1, WP_048860403.1, WP_048861910.1, WP_084623581.1, WP_048859542.1, WP_048859594.1, WP_084623283.1, WP_048859541.1, WP_084623988.1, WP_048860250.1, WP_048860974.1, WP_048862902.1, WP_048861642.1, WP_048860960.1, WP_052945231.1, WP_048860984.1, WP_048862567.1, WP_048860051.1, WP_048862006.1, WP_048862924.1, WP_052945094.1, WP_084623746.1, WP_084623170.1, WP_048860648.1, WP_048861876.1

Subsystem: Transport, Inner Membrane